Organism: Williamsoniiplasma luminosum PIMN-1, genome GCF_002803985.1 (Mycoplasmota); 2 of 13 orthologous groups of one pathway present.

- CoaD, Phosphopantetheine adenylyltransferase (COG0669; EC 2.7.7.3): ELUMI_RS01665 (WP_025734074.1, 144 aa)
  (R)-4'-phosphopantetheine + ATP + H(+) = 3'-dephospho-CoA + diphosphate
- CoaE, Dephospho-CoA kinase (COG0237; EC 2.7.1.24): ELUMI_RS03095 (WP_025734223.1, 189 aa)
  3'-dephospho-CoA + ATP = ADP + CoA + H(+)
Not found in this genome: PanB (COG0413), PanE (COG1893), PanD (COG0853), GadA (COG0076), PanC (COG0414), aPPS (COG1701), CoaA (COG1072), PanK (COG5146), PoK (COG1829), CoaBC (COG0452), CAB4 (COG1019)

Pathway or system: Pantothenate/CoA biosynthesis.
